Organism: Canis familiaris

Inferred computationally, by protein orthology, from the curated human pathway; names of forms and residue numbers follow that pathway's proteins.

Steps, following the curated links (steps without a link are placed after those that make their inputs):

Step 1. RAC1 and CDC42 activate PAK2
PAK2 dimer [cytosol] + Active RAC1/CDC42 [plasma membrane] -> PAK2 [cytosol] + CDC42:GTP,RAC1:GTP:PAK2 [plasma membrane]
Where:
  PAK2 dimer = complex of 2 PAK2
  Active RAC1/CDC42 = any of CDC42:GTP, RAC1:GTP
  CDC42:GTP = complex of GTP, CDC42
  RAC1:GTP = complex of RAC1, GTP
  CDC42:GTP,RAC1:GTP:PAK2 = complex of PAK2, Active RAC1/CDC42
Evidence (PubMed): 8107774, 10470034, 11804587, 7559638, 19513348, 9535855, 10975528
Follows, from another pathway: Activation of Cdc42; Activation of Rac1; Activation of RAC1 by the PXN:CRK complex; Activation of Rac1 by pVav1; Activation of Cdc42 by pVav1
Next: step 4

Step 2. RAC1 and CDC42 activate PAK1
PAK1 dimer [cytosol] + Active RAC1/CDC42 [plasma membrane] -> PAK1 [cytosol] + RAC1:GTP,CDC42:GTP:PAK1 [plasma membrane]
Negative regulators: NF2 [plasma membrane]
Where:
  PAK1 dimer = complex of 2 PAK1
  RAC1:GTP,CDC42:GTP:PAK1 = complex of PAK1, Active RAC1/CDC42
Evidence (PubMed): 15548136, 10496324, 11804587, 12189515, 12488490, 9705280
Next: step 4

Step 3. RAC1 and CDC42 activate PAK3
Active RAC1/CDC42 [plasma membrane] + PAK3 dimer [cytosol] -> PAK3 [cytosol] + CDC42:GTP,RAC1:GTP:PAK3 [plasma membrane]
Where:
  PAK3 dimer = complex of 2 PAK3
  CDC42:GTP,RAC1:GTP:PAK3 = complex of PAK3, Active RAC1/CDC42
Evidence (PubMed): 8107774, 10470034, 11804587, 7559638, 19513348, 9535855, 10975528
Follows, from another pathway: Activation of Cdc42; Activation of Rac1; Activation of RAC1 by the PXN:CRK complex; Activation of Rac1 by pVav1; Activation of Cdc42 by pVav1
Next: step 4

Step 4. Autophosphorylation of PAK1,2,3
2 ATP [cytosol] + CDC42:GTP,RAC1:GTP:PAK1,PAK2,PAK3 [plasma membrane] -> p-S,T-PAK1,2,3 [cytosol] + 3 Active RAC1/CDC42 [plasma membrane] + 2 ADP [cytosol]
Catalysed by: CDC42:GTP,RAC1:GTP:PAK1,PAK2,PAK3 [plasma membrane], protein serine/threonine kinase activity (EC 2.7.11.-)
Where:
  CDC42:GTP,RAC1:GTP:PAK1,PAK2,PAK3 = any of RAC1:GTP,CDC42:GTP:PAK1, CDC42:GTP,RAC1:GTP:PAK2, CDC42:GTP,RAC1:GTP:PAK3
  p-S,T-PAK1,2,3 = any of phospho-PAK1, p-S141,T402-PAK2, p-S154,T436-PAK3
  phospho-PAK1: with O-phospho-L-serine at 144, O-phospho-L-threonine at 423
  p-S141,T402-PAK2: with O-phospho-L-serine at 141, O-phospho-L-threonine at 402
  p-S154,T436-PAK3: with O-phospho-L-serine at 154, O-phospho-L-threonine at 436
Evidence (PubMed): 21098037, 11804587, 16204230, 10975528, 11278486
Next: step 8, step 5, step 7
Leads on, in another pathway, to: PAK1,2,3 phosphorylates MAPK6,4

Step 5. FLNA binds PAK1
FLNA + phospho-PAK1 -> p-S144,T423-PAK1:FLNA
Takes place in: cytosol
Where:
  FLNA (as a complex) = complex of 2 FLNA
  p-S144,T423-PAK1:FLNA = complex of phospho-PAK1, FLNA
Evidence (PubMed): 12198493
Follows, from another pathway: Autophosphorylation of PAK1
Next: step 6

Step 6. PAK1 phosphorylates FLNA
p-S144,T423-PAK1:FLNA + 2 ATP -> phospho-PAK1 + 2 ADP + p-S2152-FLNA
Takes place in: cytosol
Catalysed by: p-S144,T423-PAK1:FLNA, protein serine/threonine kinase activity (active unit: phospho-PAK1) (EC 2.7.11.-)
Where:
  p-S2152-FLNA = complex of 2 phospho-FLNA
  phospho-FLNA: with O-phospho-L-serine at 2152
Evidence (PubMed): 12198493

Step 7. PAK1 phosphorylates LIMK1
ATP + LIMK1 -> phospho-LIMK1 {O-phospho-L-threonine at 508} + ADP
Takes place in: cytosol
Catalysed by: phospho-PAK1, protein serine/threonine kinase activity (EC 2.7.11.-)
Evidence (PubMed): 11276226, 10559936

Step 8. PAK1 or PAK2 phosphorylates MYLK
MYLK(1-1914) + 2 ATP -> p-S1208,S1759-MYLK(1-1914) + 2 ADP
Takes place in: cytosol
Catalysed by: p-S,T-PAK1,2, protein serine/threonine kinase activity (EC 2.7.11.-)
Where:
  p-S1208,S1759-MYLK(1-1914): with O-phospho-L-serine at 1208, O-phospho-L-serine at 1759
  p-S,T-PAK1,2 = any of p-S141,T402-PAK2, phospho-PAK1
Evidence (PubMed): 10748018, 10092231
Follows, from another pathway: Autophosphorylation of PAK1

Step 9. NF2 binds PAK1
PAK1 dimer [cytosol] + NF2 [plasma membrane] -> PAK1:NF2 [plasma membrane]
Where:
  PAK1:NF2 = complex of PAK1 dimer, NF2
Evidence (PubMed): 14580336, 18829550, 19289088, 15378014, 15000491, 24166499

Step 10. MYLK (MLCK) Active Calmodulin Binding
MYLK(1-1914) + CALM1:4xCa2+ -> MYLK:Ca2+:CALM1
Takes place in: cytosol
Negative regulators: p-S,T-PAK1,2
Where:
  CALM1:4xCa2+ = complex of 4 Ca2+, A0A8I3PNY6
  MYLK:Ca2+:CALM1 = complex of MYLK(1-1914), CALM1:4xCa2+
Evidence (PubMed): 14627618, 156362
Leads on, in another pathway, to: Phosphorylation of Smooth Muscle Myosin Light Chains

Members (10): A0A8I3PNY6, CDC42, FLNA, LIMK1, MYLK, NF2, PAK1, PAK2, PAK3, RAC1

Pathway: RHO GTPases activate PAKs
Reactome R-CFA-5627123

Part of: RHO GTPase Effectors

Evidence (PubMed): 21098037, 8107774, 11804587, 10470034, 22340718, 7559638, 19513348, 9535855, 16204230, 10975528, 11278486